Proline degradation in Candidatus Ochrobactrum gambitense

Genome GCA_023650615.1 (Alphaproteobacteria); 1 of 2 orthologous groups present.

- AdhE, Succinate-semialdehyde dehydrogenase (COG1012; EC 1.2.1.16): NBV76_00130 (URQ75233.1, 490 aa), NBV76_00265 (URQ75259.1, 462 aa), NBV76_00895 (URQ75376.1, 510 aa), NBV76_05010 (URQ76121.1, 504 aa), NBV76_06560 (URQ74217.1, 487 aa), NBV76_08320 (URQ74540.1, 477 aa), NBV76_08350 (URQ74546.1, 505 aa), NBV76_10170 (URQ74887.1, 506 aa), NBV76_11085 (URQ75049.1, 498 aa), NBV76_12010 (URQ75213.1, 483 aa)
Not found in this genome: PutA (COG0506)
